D-glucarate degradation in Undibacterium pigrum

Class: Carbohydrate acid metabolism. Proteins placed by automatic annotation (unreviewed entries).

Sub-pathway: 2,5-dioxopentanoate from D-glucarate
Step 2 of 2: 5-dehydro-4-deoxyglucarate dehydratase (EC 4.2.1.41). Genes: DFR42_102699 (A0A318JNF5)
  5-dehydro-4-deoxy-D-glucarate + H(+) = 2,5-dioxopentanoate + CO2 + H2O [RHEA:24608]
